RNA biosynthesis > RNA polymerase II-dependent transcription > transcription initiation > TFIIh basal transcription factor complex > core module > component TFB4
Phyllostachys edulis, MapMan bin assignment (PLAZA 5.0)

Identifier: 15.3.3.5.1.6
Parent bin: RNA biosynthesis > RNA polymerase II-dependent transcription > transcription initiation > TFIIh basal transcription factor complex > core module

Genes assigned to this bin (2):
- PH02Gene10237
- PH02Gene14604
